Organism: Streptomyces turgidiscabies Car8. Proteins placed by automatic annotation (unreviewed entries).

Sub-pathway: 3,4-dihydroxybenzoate from 3-dehydroquinate
Step 2 of 2: 3-dehydroshikimate dehydratase (EC 4.2.1.118). Genes: STRTUCAR8_08994 (L7FIH5)
  3-dehydroshikimate = 3,4-dihydroxybenzoate + H2O [RHEA:24848]

Pathway: 3,4-dihydroxybenzoate biosynthesis (aromatic compound metabolism) in Streptomyces turgidiscabies Car8.
